Pathway: Aminoacyl-tRNA biosynthesis - Microbacterium wangchenii
KEGG pathway mwa00970
Organism: Microbacterium wangchenii (Prokaryotes > Bacteria > Actinomycetota > Microbacterium)
Derived from the reference map by orthology, which does not show that the pathway is active here.
Class: Genetic Information Processing > Translation

## Reactions
- L-Asparaginyl-tRNA(Asn) => L-Aspartyl-tRNA(Asn). L-Asparaginyl-tRNA(Asn) + L-Glutamate + Orthophosphate + ADP <=> L-Aspartyl-tRNA(Asn) + L-Glutamine + ATP + H2O (R04212, EC 6.3.5.6). Catalysed by aspartyl-tRNA(Asn)/glutamyl-tRNA(Gln) amidotransferase subunit A: gatA (E4K62_10065); aspartyl-tRNA(Asn)/glutamyl-tRNA(Gln) amidotransferase subunit B: gatB (E4K62_10060); aspartyl-tRNA(Asn)/glutamyl-tRNA(Gln) amidotransferase subunit C: gatC (E4K62_10070).
- Glutaminyl-tRNA => L-Glutamyl-tRNA(Gln). Glutaminyl-tRNA + L-Glutamate + Orthophosphate + ADP <=> L-Glutamyl-tRNA(Gln) + L-Glutamine + ATP + H2O (R03905, EC 6.3.5.7). Catalysed by aspartyl-tRNA(Asn)/glutamyl-tRNA(Gln) amidotransferase subunit A: gatA; aspartyl-tRNA(Asn)/glutamyl-tRNA(Gln) amidotransferase subunit B: gatB; aspartyl-tRNA(Asn)/glutamyl-tRNA(Gln) amidotransferase subunit C: gatC.
- L-Glutamate => L-Glutamyl-tRNA(Glu). tRNA(Glu) + L-Glutamate + ATP <=> L-Glutamyl-tRNA(Glu) + Diphosphate + AMP (R05578, EC 6.1.1.17). Catalysed by glutamyl-tRNA synthetase: E4K62_10485.

## Other genes on the map
- E4K62_00045: tRNA-Ala [K14218]
- E4K62_09705: tRNA-Ala [K14218]
- E4K62_12605: tRNA-Ala [K14218]
- E4K62_05415: tRNA-Arg [K14219]
- E4K62_10010: tRNA-Arg [K14219]
- E4K62_12680: tRNA-Arg [K14219]
- E4K62_15250: tRNA-Arg [K14219]
- E4K62_09480: tRNA-Asn [K14220]
- E4K62_01125: tRNA-Asp [K14221]
- E4K62_08895: tRNA-Cys [K14222]
- E4K62_10480: tRNA-Gln [K14223]
- E4K62_12220: tRNA-Gln [K14223]
- E4K62_01130: tRNA-Glu [K14224]
- E4K62_10460: tRNA-Glu [K14224]
- E4K62_08900: tRNA-Gly [K14225]
- E4K62_09885: tRNA-Gly [K14225]
- E4K62_18020: tRNA-Gly [K14225]
- E4K62_10020: tRNA-His [K14226]
- E4K62_00040: tRNA-Ile [K14227]
- E4K62_00140: tRNA-Leu [K14228]
- E4K62_08065: tRNA-Leu [K14228]
- E4K62_08490: tRNA-Leu [K14228]
- E4K62_11255: tRNA-Leu [K14228]
- E4K62_12075: tRNA-Leu [K14228]
- E4K62_10615: tRNA-Lys [K14229]
- E4K62_13340: tRNA-Lys [K14229]
- E4K62_09450: tRNA-Met [K14230]
- E4K62_11370: tRNA-Met [K14230]
- E4K62_14525: tRNA-Met [K14230]
- E4K62_01120: tRNA-Phe [K14231]
- E4K62_06510: tRNA-Pro [K14232]
- E4K62_09880: tRNA-Pro [K14232]
- E4K62_13500: tRNA-Pro [K14232]
- E4K62_01390: tRNA-Ser [K14233]
- E4K62_13635: tRNA-Ser [K14233]
- E4K62_16250: tRNA-Ser [K14233]
- E4K62_16265: tRNA-Ser [K14233]
- E4K62_13165: tRNA-Thr [K14234]
- E4K62_13420: tRNA-Thr [K14234]
- E4K62_14530: tRNA-Thr [K14234]
- E4K62_14200: tRNA-Trp [K14235]
- E4K62_14590: tRNA-Tyr [K14236]
- E4K62_08890: tRNA-Val [K14237]
- E4K62_08905: tRNA-Val [K14237]
- E4K62_09345: tRNA-Val [K14237]
